Lyases: carbon-oxygen lyases (EC 4.2) in the metabolic network rhea_STRR6 of Streptococcus pneumoniae (strain ATCC BAA-255 / R6)

- ADP-dependent NAD(P)H-hydrate dehydratase: ADP + (6S)-NADHX <=> NADH + AMP + H(+) + phosphate [generic compartment 1]. Genes: nnrD. EC 4.2.1.136
- ADP-dependent NAD(P)H-hydrate dehydratase: ADP + (6S)-NADPHX <=> AMP + NADPH + H(+) + phosphate [generic compartment 1]. Genes: nnrD. EC 4.2.1.136
- 3-dehydroquinate synthase: 7-phospho-2-dehydro-3-deoxy-D-arabino-heptonate <=> 3-dehydroquinate + phosphate [generic compartment 1]. Genes: aroB. EC 4.2.3.4
- 3-dehydroquinate dehydratase: 3-dehydroshikimate + H2O <=> 3-dehydroquinate [generic compartment 1]. Genes: aroD. EC 4.2.1.10
- 3-hydroxyacyl-[acyl-carrier-protein] dehydratase: a (2E)-enoyl-[ACP] + H2O <=> a (3R)-hydroxyacyl-[ACP] [generic compartment 1]. Genes: fabZ. EC 4.2.1.59
- DNA-(apurinic or apyrimidinic site) lyase: a 5'-end 5'-phospho-2'-deoxyribonucleoside-DNA + a 3'-end 2'-deoxyribonucleotide-(2,3-dehydro-2,3-deoxyribose 5'-phosphate)-DNA <=> 2'-deoxyribonucleotide-(2'-deoxyribose 5'-phosphate)-2'-deoxyribonucleotide-DNA [generic compartment 1]. Genes: fpg. EC 4.2.99.18
- tryptophan synthase: L-tryptophan + D-glyceraldehyde 3-phosphate + H2O <=> (1S,2R)-1-C-(indol-3-yl)glycerol 3-phosphate + L-serine [generic compartment 1]. Genes: spr1631 or spr1632. EC 4.2.1.20
- dihydroxy-acid dehydratase: (2R,3R)-2,3-dihydroxy-3-methylpentanoate <=> (S)-3-methyl-2-oxopentanoate + H2O [generic compartment 1]. Genes: ilvD. EC 4.2.1.9
- chorismate synthase: 5-O-(1-carboxyvinyl)-3-phosphoshikimate <=> chorismate + phosphate [generic compartment 1]. Genes: aroC. EC 4.2.3.5
- dihydroxy-acid dehydratase: 3-methyl-2-oxobutanoate + H2O <=> (2R)-2,3-dihydroxy-3-methylbutanoate [generic compartment 1]. Genes: ilvD. EC 4.2.1.9
- phosphopyruvate hydratase: (2R)-2-phosphoglycerate <=> phosphoenolpyruvate + H2O [generic compartment 1]. Genes: eno. EC 4.2.1.11
